Organism: Petunia axillaris
Source: MapMan bin assignment (PLAZA 5.0)

PLP-dependent serine racemase (1):
Peaxi162Scf00102g01542

PLP-independent racemase (2):
Peaxi162Scf00777g00029 Peaxi162Scf00570g00059

MapMan bin: Amino acid metabolism > amino acid racemization
Identifier: 4.3
Parent bin: Amino acid metabolism
Child terms with annotated genes: Amino acid metabolism > amino acid racemization > PLP-dependent serine racemase (1); Amino acid metabolism > amino acid racemization > PLP-independent amino acid racemase (2)
